UMP biosynthesis via de novo pathway in Gossypium trilobum

Class: Pyrimidine metabolism. Proteins placed by automatic annotation (unreviewed entries).

Sub-pathway: (S)-dihydroorotate from bicarbonate
Step 1 of 3: carbamoyl-phosphate synthase (ammonia) (EC 6.3.4.16). Genes: Gotri_022055 (A0A7J9DEI1)
  hydrogencarbonate + NH4(+) + 2 ATP = carbamoyl phosphate + 2 ADP + phosphate + 2 H(+) [RHEA:18029]
Step 2 of 3: aspartate carbamoyltransferase (EC 2.1.3.2). Genes: Gotri_011828 (A0A7J9EVL4)
  carbamoyl phosphate + L-aspartate = N-carbamoyl-L-aspartate + phosphate + H(+) [RHEA:20013]
Step 3 of 3: dihydroorotase (EC 3.5.2.3). Genes: Gotri_017873 (A0A7J9E8H1)
  (S)-dihydroorotate + H2O = N-carbamoyl-L-aspartate + H(+) [RHEA:24296]

Sub-pathway: UMP from orotate
Step 2 of 2: orotidine-5'-phosphate decarboxylase (EC 4.1.1.23). Genes: Gotri_011783 (A0A7J9EVD7)
  orotidine 5'-phosphate + H(+) = UMP + CO2 [RHEA:11596]
Step 2 of 2: orotidine-5'-phosphate decarboxylase (EC 4.1.1.23); orotate phosphoribosyltransferase (EC 2.4.2.10). Genes: Gotri_001306 (A0A7J9FE83)
  orotidine 5'-phosphate + H(+) = UMP + CO2 [RHEA:11596]
  orotidine 5'-phosphate + diphosphate = orotate + 5-phospho-alpha-D-ribose 1-diphosphate [RHEA:10380]
